Organism: Mycolicibacterium llatzerense. Proteins placed by automatic annotation (unreviewed entries).

Sub-pathway: (S)-ureidoglycolate from allantoate (aminidohydrolase route)
Step 1 of 1: allantoicase (EC 3.5.3.4). Genes: alc (TL10_07170, A0A0D1LNV1)
  allantoate + H2O = (S)-ureidoglycolate + urea [RHEA:11016]

Pathway: (S)-allantoin degradation (nitrogen metabolism) in Mycolicibacterium llatzerense.
